Menaquinone biosynthesis in Aquella oligotrophica

Class: Quinol/quinone metabolism. Proteins placed by automatic annotation (unreviewed entries).

Sub-pathway: menaquinol from 1,4-dihydroxy-2-naphthoate
Step 2 of 2: demethylmenaquinone methyltransferase (EC 2.1.1.163); 2-methoxy-6-polyprenyl-1,4-benzoquinol methylase (EC 2.1.1.201). Genes: ubiE (CUN60_11675, A0A2I7N8Y4)
  a 2-demethylmenaquinol + S-adenosyl-L-methionine = a menaquinol + S-adenosyl-L-homocysteine + H(+) [RHEA:42640]
  a 2-methoxy-6-(all-trans-polyprenyl)benzene-1,4-diol + S-adenosyl-L-methionine = a 5-methoxy-2-methyl-3-(all-trans-polyprenyl)benzene-1,4-diol + S-adenosyl-L-homocysteine + H(+) [RHEA:28286]
